Organism: Rhodovulum marinum. Proteins placed by automatic annotation (unreviewed entries).

Member: 3-hydroxyacyl-CoA dehydrogenase (EC 1.1.1.35). Genes: EV662_1237 (A0A4R2PQG4), EV662_10537 (A0A4R2PYF4)
  a (3S)-3-hydroxyacyl-CoA + NAD(+) = a 3-oxoacyl-CoA + NADH + H(+) [RHEA:22432]

Pathway: fatty acid beta-oxidation (lipid metabolism) in Rhodovulum marinum.
